# One carbon pool by folate - Paraburkholderia atlantica CCGE1002
KEGG pathway bge00670
Organism: Paraburkholderia atlantica CCGE1002 (Prokaryotes > Bacteria > Betaproteobacteria > Paraburkholderia)
The steps and any description are KEGG's general ones. This genome's genes are matched to them by orthology.
Class: Metabolism > Metabolism of cofactors and vitamins

[C1-unit interconversion, prokaryotes (module M00140, partly present)]
(1) Tetrahydrofolate <=> 5,10-Methylenetetrahydrofolate. 5,10-Methylenetetrahydrofolate + Glycine + H2O <=> Tetrahydrofolate + L-Serine (R00945, EC 2.1.2.1). Catalysed by glycine hydroxymethyltransferase: BC1002_3849, BC1002_0530.
(2) 5,10-Methylenetetrahydrofolate <=> 5,10-Methenyltetrahydrofolate. 5,10-Methylenetetrahydrofolate + NADP+ <=> 5,10-Methenyltetrahydrofolate + NADPH (R01220, EC 1.5.1.5). Catalysed by methylenetetrahydrofolate dehydrogenase (NADP+) / methenyltetrahydrofolate cyclohydrolase: BC1002_1906.
(3) 5,10-Methenyltetrahydrofolate <=> 10-Formyltetrahydrofolate. 5,10-Methenyltetrahydrofolate + H2O <=> 10-Formyltetrahydrofolate + H+ (R01655, EC 3.5.4.9). Catalysed by methylenetetrahydrofolate dehydrogenase (NADP+) / methenyltetrahydrofolate cyclohydrolase: BC1002_1906.
(4) 10-Formyltetrahydrofolate <=> Tetrahydrofolate. Reaction R00943. No gene is listed for this step.

[Further reactions]
- 5-Methyltetrahydrofolate <=> Tetrahydrofolate. 5-Methyltetrahydrofolate + L-Homocysteine <=> Tetrahydrofolate + L-Methionine (R00946, EC 2.1.1.13). Catalysed by 5-methyltetrahydrofolate--homocysteine methyltransferase: BC1002_0211, BC1002_0212.
- Tetrahydrofolate <=> 5,10-Methylenetetrahydrofolate. [Protein]-S8-aminomethyldihydrolipoyllysine + Tetrahydrofolate <=> Dihydrolipoylprotein + 5,10-Methylenetetrahydrofolate + Ammonia (R04125, EC 2.1.2.10). Catalysed by glycine cleavage system T protein (aminomethyltransferase): BC1002_3085.
- 5,10-Methylenetetrahydrofolate <=> Dihydrofolate. dUMP + 5,10-Methylenetetrahydrofolate <=> Dihydrofolate + dTMP (R02101, EC 2.1.1.45). Catalysed by thymidylate synthase: BC1002_2183.
- Dihydrofolate <=> Tetrahydrofolate. Tetrahydrofolate + NAD+ <=> Dihydrofolate + NADH + H+ (R00936, EC 1.5.1.3). Catalysed by dihydrofolate reductase: BC1002_2194.
- Dihydrofolate <=> Tetrahydrofolate. Tetrahydrofolate + NADP+ <=> Dihydrofolate + NADPH + H+ (R00939, EC 1.5.1.3). Catalysed by dihydrofolate reductase: BC1002_2194.
- 5,10-Methylenetetrahydrofolate => 5-Methyltetrahydrofolate. 5-Methyltetrahydrofolate + NAD+ <=> 5,10-Methylenetetrahydrofolate + NADH + H+ (R07168, EC 1.5.1.54). Catalysed by methylenetetrahydrofolate reductase (NADH): BC1002_2972.
- 5,10-Methenyltetrahydrofolate => Folinic acid. Folinic acid <=> 5,10-Methenyltetrahydrofolate + H2O (R02300, EC 2.1.2.10). Catalysed by glycine cleavage system T protein (aminomethyltransferase): BC1002_3085.
- Folinic acid => 5,10-Methenyltetrahydrofolate. ATP + Folinic acid + H+ <=> ADP + Orthophosphate + 5,10-Methenyltetrahydrofolate (R02301, EC 6.3.3.2). Catalysed by 5-formyltetrahydrofolate cyclo-ligase: BC1002_2958.
- 5,10-Methenyltetrahydrofolate => Tetrahydrofolate. 5'-Phosphoribosylglycinamide + 5,10-Methenyltetrahydrofolate + H2O <=> 5'-Phosphoribosyl-N-formylglycinamide + Tetrahydrofolate (R04326, EC 2.1.2.2). Catalysed by phosphoribosylglycinamide formyltransferase 1: BC1002_2399.
- 10-Formyltetrahydrofolate => Tetrahydrofolate. 10-Formyltetrahydrofolate + H2O <=> Formate + Tetrahydrofolate (R00944, EC 3.5.1.10). Catalysed by formyltetrahydrofolate deformylase: BC1002_3859, BC1002_0331.
- 10-Formyltetrahydrofolate => Tetrahydrofolate. L-Methionyl-tRNA + 10-Formyltetrahydrofolate <=> Tetrahydrofolate + N-Formylmethionyl-tRNA (R03940, EC 2.1.2.9). Catalysed by methionyl-tRNA formyltransferase: BC1002_0026, BC1002_1371.
- 10-Formyltetrahydrofolate <=> Tetrahydrofolate. 10-Formyltetrahydrofolate + 5'-Phosphoribosylglycinamide <=> Tetrahydrofolate + 5'-Phosphoribosyl-N-formylglycinamide (R04325, EC 2.1.2.2). Catalysed by phosphoribosylglycinamide formyltransferase 1: BC1002_2399.
- 10-Formyltetrahydrofolate <=> Tetrahydrofolate. 10-Formyltetrahydrofolate + 1-(5'-Phosphoribosyl)-5-amino-4-imidazolecarboxamide <=> Tetrahydrofolate + 1-(5'-Phosphoribosyl)-5-formamido-4-imidazolecarboxamide (R04560, EC 2.1.2.3). Catalysed by phosphoribosylaminoimidazolecarboxamide formyltransferase / IMP cyclohydrolase: BC1002_2608.
- Folate => Tetrahydrofolate. Tetrahydrofolate + 2 NAD+ <=> Folate + 2 NADH + 2 H+ (R00937, EC 1.5.1.3). Catalysed by dihydrofolate reductase: BC1002_2194.
- Folate => Tetrahydrofolate. Tetrahydrofolate + 2 NADP+ <=> Folate + 2 NADPH + 2 H+ (R00940, EC 1.5.1.3). Catalysed by dihydrofolate reductase: BC1002_2194.
- Folate <=> Dihydrofolate. Dihydrofolate + NAD+ <=> Folate + NADH + H+ (R02235, EC 1.5.1.3). Catalysed by dihydrofolate reductase: BC1002_2194.
- Folate <=> Dihydrofolate. Dihydrofolate + NADP+ <=> Folate + NADPH + H+ (R02236, EC 1.5.1.3). Catalysed by dihydrofolate reductase: BC1002_2194.

[Modules complete in this genome]
- Tetrahydrofolate biosynthesis, GTP => THF (M00126)
- Glycine cleavage system (M00621)
